Pathway: Cationic antimicrobial peptide (CAMP) resistance - Aquifex aeolicus
KEGG pathway aae01503
Organism: Aquifex aeolicus (Prokaryotes > Bacteria > Aquificota > Aquifex)
The steps and any description are KEGG's general ones. This genome's genes are matched to them by orthology.
Class: Human Diseases > Drug resistance: antimicrobial

Cationic antimicrobial peptides (CAMPs) play an important role in host defense against microbial infection and are key components of the innate immune response. These are found among all classes of life ranging from prokaryotes to humans. In addition to the natural peptides, thousands of synthetic variants have been produced. CAMPs weaken the integrity of the bacterial inner and outer membranes and subsequently kill bacterial cells. On the other hand, bacteria have developed a number of mechanisms against CAMPs. These resistance mechanisms include decreased affinity to CAMPs by substitution of anionic cell surface constituents with cationic molecules; biosynthesis and crosslinking of cell envelope components; external trapping mechanisms that bind or neutralize the CAMPs by direct secretion of proteins, or the release of CAMPs binding molecules from the host cell surface; membrane efflux pumps; and production of peptidases.

## Interactions and regulation (reference wiring, genes placed by orthology)
Key: -> activation, -| inhibition, => induced expression, =| repressed expression, --- binding, -+- dissociation, ..> indirect effect, -/- lost interaction, ... state change.
czcB2/acrE --- acrD1/acrD4
the complex of czcB2/acrE + acrD1/acrD4 --- aq_1059 [tolC] group (aq_1059 [tolC], aq_1093 [tolC], aq_1332 [tolC], aq_699 [tolC])
lpxA -> KDO2-lipid A

## Genes
amiB (aq_1681): N-acetylmuramoyl-L-alanine amidase [K01448; EC 3.5.1.28]
htrA (aq_1450): periplasmic serine protease [K04771; EC 3.4.21.107]
czcB2 (aq_1331): cation efflux system (czcB-like) [K03585]
acrE (aq_698): acriflavin resistance protein AcrE [K03585]
acrD1 (aq_695): cation efflux system (AcrB/AcrD/AcrF family) [K18138]
acrD4 (aq_786): cation efflux (AcrB/AcrD/AcrF family) [K18138]
aq_1059: putative protein [K12340]
aq_1093: putative protein [K12340]
aq_1332: hypothetical protein [K12340]
aq_699: hypothetical protein [K12340]
lpxA (aq_604): acyl-[acyl-carrier-protein]-UDP-N-acetylglucosamine acyltransferase [K00677; EC 2.3.1.129]
